Secondary metabolism > terpenoids > cycloartenol biosynthesis > squalene synthase
Populus trichocarpa, MapMan bin assignment (PLAZA 5.0)

Identifier: 9.1.5.1
Parent bin: Secondary metabolism > terpenoids > cycloartenol biosynthesis

Genes assigned to this bin (2):
- LOC7461247 (squalene synthase 1)
- LOC7494303 (squalene synthase 2)
